# Aco004092 targets (part 3 of 3)

Organism: Ananas comosus
Source: PlantRegMap
Method: promoter scan with the factor's binding motif, no further support

Genes with the motif in their promoter, continued:
Aco017969, Aco017975, Aco017977, Aco017978, Aco017979, Aco017981, Aco017985, Aco017986, Aco017988, Aco017990, Aco017991, Aco017993, Aco017994, Aco017997, Aco018001, Aco018002, Aco018006, Aco018007, Aco018010, Aco018017, Aco018020, Aco018022, Aco018023, Aco018026, Aco018029,
Aco018031, Aco018038, Aco018043, Aco018049, Aco018058, Aco018059, Aco018063, Aco018064, Aco018065, Aco018069, Aco018070, Aco018071, Aco018072, Aco018074, Aco018081, Aco018082, Aco018085, Aco018088, Aco018092, Aco018095, Aco018096, Aco018101, Aco018106, Aco018107, Aco018109,
Aco018111, Aco018112, Aco018115, Aco018118, Aco018128, Aco018141, Aco018142, Aco018143, Aco018144, Aco018146, Aco018149, Aco018150, Aco018151, Aco018153, Aco018156, Aco018157, Aco018158, Aco018159, Aco018160, Aco018162, Aco018166, Aco018173, Aco018176, Aco018178, Aco018180,
Aco018181, Aco018183, Aco018184, Aco018185, Aco018198, Aco018199, Aco018204, Aco018208, Aco018211, Aco018213, Aco018215, Aco018218, Aco018220, Aco018224, Aco018225, Aco018227, Aco018229, Aco018237, Aco018238, Aco018239, Aco018240, Aco018242, Aco018250, Aco018251, Aco018252,
Aco018256, Aco018257, Aco018259, Aco018262, Aco018284, Aco018286, Aco018287, Aco018288, Aco018320, Aco018327, Aco018329, Aco018338, Aco018344, Aco018347, Aco018348, Aco018352, Aco018354, Aco018355, Aco018358, Aco018373, Aco018379, Aco018380, Aco018382, Aco018384, Aco018392,
Aco018396, Aco018400, Aco018403, Aco018411, Aco018413, Aco018414, Aco018417, Aco018425, Aco018432, Aco018435, Aco018436, Aco018438, Aco018439, Aco018440, Aco018444, Aco018448, Aco018449, Aco018454, Aco018457, Aco018460, Aco018475, Aco018478, Aco018489, Aco018494, Aco018497,
Aco018501, Aco018512, Aco018513, Aco018518, Aco018519, Aco018523, Aco018528, Aco018531, Aco018536, Aco018537, Aco018540, Aco018544, Aco018547, Aco018548, Aco018554, Aco018564, Aco018566, Aco018569, Aco018571, Aco018577, Aco018591, Aco018592, Aco018593, Aco018597, Aco018598,
Aco018605, Aco018606, Aco018608, Aco018616, Aco018618, Aco018623, Aco018626, Aco018628, Aco018629, Aco018630, Aco018632, Aco018639, Aco018641, Aco018642, Aco018644, Aco018645, Aco018648, Aco018653, Aco018656, Aco018665, Aco018669, Aco018671, Aco018672, Aco018676, Aco018678,
Aco018683, Aco018685, Aco018691, Aco018695, Aco018697, Aco018698, Aco018703, Aco018706, Aco018711, Aco018714, Aco018718, Aco018722, Aco018728, Aco018734, Aco018744, Aco018754, Aco018755, Aco018756, Aco018795, Aco018799, Aco018801, Aco018808, Aco018810, Aco018812, Aco018813,
Aco018816, Aco018817, Aco018830, Aco018845, Aco018848, Aco018851, Aco018853, Aco018855, Aco018856, Aco018861, Aco018862, Aco018863, Aco018864, Aco018869, Aco018871, Aco018872, Aco018873, Aco018875, Aco018876, Aco018880, Aco018882, Aco018888, Aco018893, Aco018897, Aco018900,
Aco018904, Aco018905, Aco018906, Aco018913, Aco018915, Aco018916, Aco018918, Aco018922, Aco018924, Aco018937, Aco018948, Aco018951, Aco018953, Aco018954, Aco018962, Aco018974, Aco018980, Aco018989, Aco018992, Aco018996, Aco018999, Aco019003, Aco019012, Aco019019, Aco019020,
Aco019024, Aco019026, Aco019031, Aco019035, Aco019036, Aco019039, Aco019045, Aco019049, Aco019052, Aco019053, Aco019054, Aco019055, Aco019056, Aco019059, Aco019060, Aco019063, Aco019064, Aco019067, Aco019072, Aco019076, Aco019077, Aco019078, Aco019081, Aco019086, Aco019087,
Aco019090, Aco019093, Aco019103, Aco019105, Aco019108, Aco019112, Aco019115, Aco019116, Aco019118, Aco019144, Aco019168, Aco019169, Aco019175, Aco019195, Aco019196, Aco019199, Aco019200, Aco019201, Aco019202, Aco019205, Aco019207, Aco019214, Aco019218, Aco019230, Aco019231,
Aco019232, Aco019236, Aco019240, Aco019252, Aco019255, Aco019259, Aco019260, Aco019280, Aco019284, Aco019290, Aco019294, Aco019297, Aco019299, Aco019301, Aco019302, Aco019309, Aco019310, Aco019312, Aco019313, Aco019316, Aco019317, Aco019324, Aco019328, Aco019334, Aco019335,
Aco019350, Aco019360, Aco019363, Aco019364, Aco019367, Aco019368, Aco019369, Aco019370, Aco019377, Aco019379, Aco019381, Aco019382, Aco019383, Aco019384, Aco019387, Aco019396, Aco019397, Aco019401, Aco019411, Aco019413, Aco019420, Aco019421, Aco019424, Aco019429, Aco019435,
Aco019449, Aco019456, Aco019458, Aco019459, Aco019460, Aco019462, Aco019465, Aco019466, Aco019467, Aco019469, Aco019474, Aco019477, Aco019479, Aco019483, Aco019486, Aco019498, Aco019500, Aco019501, Aco019511, Aco019517, Aco019520, Aco019522, Aco019523, Aco019525, Aco019526,
Aco019529, Aco019534, Aco019537, Aco019538, Aco019540, Aco019542, Aco019544, Aco019546, Aco019549, Aco019553, Aco019554, Aco019556, Aco019560, Aco019561, Aco019563, Aco019564, Aco019583, Aco019605, Aco019615, Aco019619, Aco019620, Aco019625, Aco019626, Aco019628, Aco019629,
Aco019635, Aco019637, Aco019644, Aco019651, Aco019657, Aco019672, Aco019682, Aco019685, Aco019686, Aco019689, Aco019690, Aco019691, Aco019696, Aco019697, Aco019698, Aco019701, Aco019702, Aco019703, Aco019719, Aco019720, Aco019733, Aco019735, Aco019743, Aco019745, Aco019769,
Aco019771, Aco019772, Aco019775, Aco019776, Aco019778, Aco019785, Aco019788, Aco019790, Aco019792, Aco019793, Aco019794, Aco019796, Aco019807, Aco019821, Aco019826, Aco019827, Aco019829, Aco019834, Aco019852, Aco019856, Aco019861, Aco019862, Aco019864, Aco019865, Aco019871,
Aco019874, Aco019879, Aco019881, Aco019885, Aco019908, Aco019914, Aco019915, Aco019921, Aco019931, Aco019936, Aco019942, Aco019943, Aco019945, Aco019946, Aco019947, Aco019972, Aco019974, Aco019990, Aco019991, Aco019992, Aco020013, Aco020014, Aco020015, Aco020017, Aco020025,
Aco020029, Aco020034, Aco020038, Aco020049, Aco020067, Aco020073, Aco020075, Aco020076, Aco020079, Aco020087, Aco020089, Aco020100, Aco020101, Aco020104, Aco020115, Aco020120, Aco020121, Aco020127, Aco020137, Aco020138, Aco020149, Aco020155, Aco020157, Aco020179, Aco020181,
Aco020194, Aco020195, Aco020197, Aco020198, Aco020201, Aco020205, Aco020214, Aco020215, Aco020224, Aco020258, Aco020262, Aco020271, Aco020273, Aco020279, Aco020280, Aco020290, Aco020297, Aco020303, Aco020304, Aco020305, Aco020309, Aco020315, Aco020317, Aco020318, Aco020320,
Aco020323, Aco020329, Aco020330, Aco020338, Aco020339, Aco020340, Aco020341, Aco020343, Aco020348, Aco020359, Aco020360, Aco020362, Aco020363, Aco020370, Aco020381, Aco020382, Aco020390, Aco020393, Aco020397, Aco020398, Aco020404, Aco020405, Aco020407, Aco020411, Aco020413,
Aco020424, Aco020425, Aco020429, Aco020433, Aco020448, Aco020475, Aco020476, Aco020478, Aco020484, Aco020488, Aco020499, Aco020504, Aco020508, Aco020509, Aco020513, Aco020514, Aco020515, Aco020522, Aco020527, Aco020528, Aco020531, Aco020535, Aco020544, Aco020545, Aco020547,
Aco020555, Aco020558, Aco020561, Aco020565, Aco020569, Aco020573, Aco020578, Aco020579, Aco020586, Aco020588, Aco020596, Aco020601, Aco020613, Aco020616, Aco020617, Aco020618, Aco020621, Aco020627, Aco020630, Aco020631, Aco020633, Aco020646, Aco020654, Aco020656, Aco020667,
Aco020679, Aco020680, Aco020681, Aco020703, Aco020714, Aco020718, Aco020728, Aco020730, Aco020737, Aco020739, Aco020743, Aco020744, Aco020747, Aco020752, Aco020766, Aco020772, Aco020779, Aco020782, Aco020789, Aco020805, Aco020812, Aco020820, Aco020834, Aco020835, Aco020840,
Aco020845, Aco020847, Aco020850, Aco020856, Aco020865, Aco020875, Aco020877, Aco020879, Aco020880, Aco020881, Aco020897, Aco020898, Aco020901, Aco020903, Aco020908, Aco020912, Aco020917, Aco020922, Aco020925, Aco020926, Aco020930, Aco020932, Aco020934, Aco020937, Aco020941,
Aco020942, Aco020945, Aco020952, Aco020958, Aco020971, Aco020974, Aco020979, Aco020983, Aco020993, Aco020997, Aco020999, Aco021005, Aco021007, Aco021008, Aco021016, Aco021021, Aco021022, Aco021031, Aco021040, Aco021042, Aco021043, Aco021047, Aco021050, Aco021056, Aco021064,
Aco021067, Aco021069, Aco021080, Aco021082, Aco021099, Aco021100, Aco021101, Aco021102, Aco021106, Aco021109, Aco021114, Aco021117, Aco021118, Aco021121, Aco021124, Aco021125, Aco021128, Aco021129, Aco021130, Aco021134, Aco021135, Aco021142, Aco021160, Aco021165, Aco021178,
Aco021183, Aco021188, Aco021189, Aco021208, Aco021210, Aco021215, Aco021227, Aco021231, Aco021238, Aco021242, Aco021246, Aco021247, Aco021263, Aco021265, Aco021275, Aco021276, Aco021279, Aco021282, Aco021290, Aco021291, Aco021292, Aco021296, Aco021299, Aco021300, Aco021301,
Aco021302, Aco021307, Aco021309, Aco021313, Aco021317, Aco021318, Aco021320, Aco021321, Aco021324, Aco021326, Aco021332, Aco021335, Aco021340, Aco021344, Aco021351, Aco021352, Aco021356, Aco021360, Aco021368, Aco021369, Aco021375, Aco021377, Aco021378, Aco021382, Aco021383,
Aco021385, Aco021386, Aco021387, Aco021389, Aco021395, Aco021405, Aco021407, Aco021413, Aco021414, Aco021417, Aco021422, Aco021428, Aco021431, Aco021443, Aco021449, Aco021470, Aco021472, Aco021473, Aco021478, Aco021483, Aco021484, Aco021488, Aco021495, Aco021508, Aco021511,
Aco021514, Aco021515, Aco021516, Aco021518, Aco021520, Aco021521, Aco021526, Aco021528, Aco021534, Aco021535, Aco021537, Aco021538, Aco021543, Aco021553, Aco021558, Aco021560, Aco021562, Aco021563, Aco021569, Aco021572, Aco021576, Aco021584, Aco021595, Aco021596, Aco021608,
Aco021612, Aco021615, Aco021618, Aco021620, Aco021627, Aco021628, Aco021630, Aco021631, Aco021633, Aco021635, Aco021642, Aco021653, Aco021658, Aco021659, Aco021663, Aco021664, Aco021665, Aco021668, Aco021672, Aco021677, Aco021683, Aco021709, Aco021725, Aco021729, Aco021733,
Aco021735, Aco021748, Aco021749, Aco021752, Aco021758, Aco021759, Aco021767, Aco021769, Aco021774, Aco021778, Aco021779, Aco021781, Aco021796, Aco021801, Aco021805, Aco021806, Aco021810, Aco021814, Aco021828, Aco021832, Aco021836, Aco021839, Aco021848, Aco021865, Aco021866,
Aco021868, Aco021872, Aco021874, Aco021908, Aco021909, Aco021911, Aco021915, Aco021918, Aco021927, Aco021929, Aco021931, Aco021932, Aco021935, Aco021938, Aco021950, Aco021965, Aco021971, Aco021974, Aco021975, Aco021976, Aco021980, Aco021987, Aco021989, Aco022001, Aco022013,
Aco022017, Aco022019, Aco022022, Aco022024, Aco022039, Aco022051, Aco022054, Aco022061, Aco022062, Aco022063, Aco022066, Aco022072, Aco022075, Aco022076, Aco022077, Aco022085, Aco022088, Aco022095, Aco022105, Aco022108, Aco022112, Aco022114, Aco022136, Aco022143, Aco022147,
Aco022148, Aco022151, Aco022153, Aco022156, Aco022158, Aco022159, Aco022162, Aco022164, Aco022166, Aco022171, Aco022174, Aco022176, Aco022179, Aco022185, Aco022192, Aco022196, Aco022198, Aco022206, Aco022207, Aco022210, Aco022216, Aco022217, Aco022220, Aco022221, Aco022223,
Aco022239, Aco022245, Aco022247, Aco022261, Aco022278, Aco022283, Aco022286, Aco022288, Aco022290, Aco022297, Aco022300, Aco022305, Aco022308, Aco022311, Aco022313, Aco022325, Aco022326, Aco022328, Aco022355, Aco022376, Aco022383, Aco022392, Aco022394, Aco022397, Aco022402,
Aco022407, Aco022409, Aco022413, Aco022442, Aco022454, Aco022474, Aco022475, Aco022480, Aco022495, Aco022500, Aco022501, Aco022505, Aco022506, Aco022507, Aco022511, Aco022514, Aco022516, Aco022517, Aco022518, Aco022519, Aco022538, Aco022543, Aco022552, Aco022556, Aco022558,
Aco022559, Aco022563, Aco022566, Aco022569, Aco022578, Aco022579, Aco022591, Aco022599, Aco022602, Aco022604, Aco022612, Aco022623, Aco022625, Aco022627, Aco022634, Aco022638, Aco022639, Aco022643, Aco022644, Aco022646, Aco022649, Aco022654, Aco022655, Aco022664, Aco022668,
Aco022669, Aco022675, Aco022681, Aco022683, Aco022690, Aco022692, Aco022693, Aco022694, Aco022696, Aco022701, Aco022704, Aco022707, Aco022714, Aco022722, Aco022723, Aco022735, Aco022738, Aco022741, Aco022742, Aco022746, Aco022750, Aco022752, Aco022753, Aco022755, Aco022759,
Aco022767, Aco022775, Aco022779, Aco022791, Aco022795, Aco022809, Aco022810, Aco022813, Aco022823, Aco022831, Aco022838, Aco022847, Aco022851, Aco022858, Aco022861, Aco022863, Aco022864, Aco022869, Aco022877, Aco022880, Aco022885, Aco022909, Aco022910, Aco022918, Aco022920,
Aco022921, Aco022930, Aco022934, Aco022941, Aco022957, Aco022958, Aco022969, Aco022971, Aco022973, Aco022976, Aco022981, Aco023003, Aco023004, Aco023006, Aco023009, Aco023010, Aco023017, Aco023023, Aco023025, Aco023035, Aco023037, Aco023039, Aco023042, Aco023048, Aco023053,
Aco023061, Aco023065, Aco023085, Aco023086, Aco023088, Aco023096, Aco023106, Aco023107, Aco023110, Aco023111, Aco023112, Aco023113, Aco023115, Aco023116, Aco023117, Aco023118, Aco023125, Aco023128, Aco023130, Aco023132, Aco023133, Aco023138, Aco023141, Aco023142, Aco023147,
Aco023151, Aco023158, Aco023183, Aco023184, Aco023188, Aco023195, Aco023196, Aco023204, Aco023207, Aco023211, Aco023212, Aco023217, Aco023222, Aco023225, Aco023227, Aco023228, Aco023241, Aco023260, Aco023264, Aco023272, Aco023273, Aco023279, Aco023283, Aco023288, Aco023289,
Aco023293, Aco023294, Aco023310, Aco023323, Aco023325, Aco023326, Aco023328, Aco023329, Aco023330, Aco023348, Aco023357, Aco023362, Aco023363, Aco023369, Aco023381, Aco023401, Aco023409, Aco023416, Aco023418, Aco023420, Aco023423, Aco023425, Aco023427, Aco023430, Aco023432,
Aco023433, Aco023434, Aco023451, Aco023453, Aco023477, Aco023481, Aco023482, Aco023483, Aco023492, Aco023493, Aco023505, Aco023509, Aco023513, Aco023514, Aco023518, Aco023520, Aco023524, Aco023525, Aco023538, Aco023545, Aco023550, Aco023561, Aco023565, Aco023568, Aco023573,
Aco023597, Aco023598, Aco023599, Aco023600, Aco023610, Aco023621, Aco023636, Aco023639, Aco023640, Aco023642, Aco023645, Aco023646, Aco023648, Aco023652, Aco023654, Aco023683, Aco023685, Aco023689, Aco023695, Aco023702, Aco023705, Aco023708, Aco023731, Aco023741, Aco023746,
Aco023748, Aco023767, Aco023778, Aco023779, Aco023780, Aco023785, Aco023790, Aco023794, Aco023808, Aco023811, Aco023813, Aco023823, Aco023824, Aco023842, Aco023847, Aco023853, Aco023855, Aco023859, Aco023861, Aco023864, Aco023865, Aco023866, Aco023872, Aco023878, Aco023881,
Aco023894, Aco023899, Aco023903, Aco023917, Aco023945, Aco023947, Aco023948, Aco023950, Aco023964, Aco023966, Aco023973, Aco023988, Aco023989, Aco023990, Aco023993, Aco023997, Aco024003, Aco024004, Aco024006, Aco024015, Aco024016, Aco024018, Aco024021, Aco024022, Aco024023,
Aco024027, Aco024031, Aco024033, Aco024039, Aco024054, Aco024057, Aco024062, Aco024065, Aco024070, Aco024090, Aco024093, Aco024097, Aco024108, Aco024109, Aco024112, Aco024114, Aco024115, Aco024128, Aco024130, Aco024137, Aco024138, Aco024139, Aco024142, Aco024143, Aco024148,
Aco024150, Aco024175, Aco024180, Aco024190, Aco024205, Aco024206, Aco024207, Aco024219, Aco024221, Aco024225, Aco024234, Aco024240, Aco024242, Aco024244, Aco024245, Aco024250, Aco024257, Aco024260, Aco024262, Aco024263, Aco024265, Aco024266, Aco024270, Aco024276, Aco024292,
Aco024316, Aco024323, Aco024325, Aco024327, Aco024330, Aco024332, Aco024339, Aco024340, Aco024343, Aco024353, Aco024367, Aco024375, Aco024376, Aco024386, Aco024390, Aco024395, Aco024398, Aco024411, Aco024424, Aco024428, Aco024437, Aco024439, Aco024443, Aco024445, Aco024458,
Aco024462, Aco024466, Aco024475, Aco024481, Aco024495, Aco024523, Aco024534, Aco024544, Aco024549, Aco024560, Aco024562, Aco024565, Aco024567, Aco024577, Aco024586, Aco024595, Aco024612, Aco024613, Aco024616, Aco024631, Aco024636, Aco024638, Aco024640, Aco024643, Aco024645,
Aco024651, Aco024655, Aco024663, Aco024667, Aco024669, Aco024670, Aco024672, Aco024673, Aco024679, Aco024684, Aco024687, Aco024697, Aco024702, Aco024703, Aco024704, Aco024722, Aco024729, Aco024734, Aco024738, Aco024739, Aco024741, Aco024743, Aco024753, Aco024755, Aco024766,
Aco024775, Aco024776, Aco024784, Aco024785, Aco024799, Aco024808, Aco024814, Aco024834, Aco024845, Aco024847, Aco024853, Aco024860, Aco024864, Aco024865, Aco024874, Aco024877, Aco024878, Aco024890, Aco024911, Aco024920, Aco024929, Aco024959, Aco024965, Aco024976, Aco024992,
Aco024995, Aco024996, Aco025004, Aco025011, Aco025022, Aco025024, Aco025039, Aco025048, Aco025050, Aco025066, Aco025072, Aco025078, Aco025080, Aco025081, Aco025082, Aco025085, Aco025087, Aco025088, Aco025090, Aco025092, Aco025111, Aco025116, Aco025118, Aco025133, Aco025141,
Aco025155, Aco025157, Aco025161, Aco025165, Aco025166, Aco025177, Aco025179, Aco025193, Aco025247, Aco025248, Aco025251, Aco025253, Aco025261, Aco025262, Aco025275, Aco025282, Aco025289, Aco025306, Aco025309, Aco025313, Aco025316, Aco025334, Aco025358, Aco025362, Aco025367,
Aco025377, Aco025392, Aco025394, Aco025405, Aco025407, Aco025419, Aco025422, Aco025423, Aco025435, Aco025438, Aco025441, Aco025442, Aco025462, Aco025466, Aco025467, Aco025473, Aco025495, Aco025496, Aco025497, Aco025501, Aco025502, Aco025505, Aco025521, Aco025522, Aco025523,
Aco025525, Aco025530, Aco025549, Aco025554, Aco025555, Aco025561, Aco025563, Aco025566, Aco025569, Aco025574, Aco025575, Aco025579, Aco025588, Aco025589, Aco025596, Aco025600, Aco025610, Aco025619, Aco025623, Aco025625, Aco025627, Aco025641, Aco025646, Aco025655, Aco025672,
Aco025692, Aco025694, Aco025700, Aco025701, Aco025706, Aco025722, Aco025723, Aco025725, Aco025728, Aco025746, Aco025755, Aco025769, Aco025775, Aco025777, Aco025780, Aco025785, Aco025794, Aco025797, Aco025799, Aco025800, Aco025801, Aco025805, Aco025806, Aco025808, Aco025810,
Aco025814, Aco025819, Aco025822, Aco025834, Aco025845, Aco025855, Aco025864, Aco025872, Aco025874, Aco025878, Aco025890, Aco025892, Aco025893, Aco025907, Aco025910, Aco025911, Aco025912, Aco025915, Aco025925, Aco025931, Aco025933, Aco025934, Aco025948, Aco025956, Aco025972,
Aco025974, Aco025982, Aco025983, Aco026011, Aco026019, Aco026020, Aco026024, Aco026053, Aco026054, Aco026058, Aco026063, Aco026065, Aco026079, Aco026080, Aco026081, Aco026089, Aco026099, Aco026101, Aco026103, Aco026106, Aco026107, Aco026137, Aco026138, Aco026149, Aco026161,
Aco026167, Aco026172, Aco026180, Aco026181, Aco026186, Aco026193, Aco026200, Aco026203, Aco026211, Aco026217, Aco026223, Aco026225, Aco026226, Aco026232, Aco026244, Aco026249, Aco026250, Aco026262, Aco026263, Aco026277, Aco026304, Aco026306, Aco026310, Aco026312, Aco026322,
Aco026337, Aco026340, Aco026346, Aco026350, Aco026352, Aco026353, Aco026362, Aco026367, Aco026370, Aco026399, Aco026405, Aco026408, Aco026413, Aco026421, Aco026432, Aco026435, Aco026445, Aco026447, Aco026448, Aco026472, Aco026473, Aco026474, Aco026496, Aco026497, Aco026498,
Aco026504, Aco026527, Aco026529, Aco026530, Aco026531, Aco026534, Aco026541, Aco026549, Aco026557, Aco026569, Aco026571, Aco026573, Aco026579, Aco026583, Aco026591, Aco026592, Aco026618, Aco026620, Aco026624, Aco026628, Aco026629, Aco026630, Aco026633, Aco026643, Aco026644,
Aco026657, Aco026661, Aco026670, Aco026675, Aco026680, Aco026681, Aco026689, Aco026691, Aco026696, Aco026698, Aco026709, Aco026719, Aco026721, Aco026724, Aco026733, Aco026734, Aco026737, Aco026740, Aco026753, Aco026758, Aco026768, Aco026770, Aco026775, Aco026785, Aco026788,
Aco026798, Aco026805, Aco026808, Aco026816, Aco026840, Aco026858, Aco026861, Aco026864, Aco026868, Aco026872, Aco026873, Aco026877, Aco026881, Aco026886, Aco026888, Aco026890, Aco026893, Aco026896, Aco026899, Aco026902, Aco026904, Aco026905, Aco026913, Aco026914, Aco026916,
Aco026917, Aco026919, Aco026928, Aco026929, Aco026942, Aco026948, Aco026951, Aco026956, Aco026959, Aco026962, Aco026964, Aco026980, Aco026994, Aco026996, Aco027004, Aco027005, Aco027009, Aco027011, Aco027018, Aco027022, Aco027040, Aco027043, Aco027053, Aco027061, Aco027067,
Aco027069, Aco027070, Aco027074, Aco027078, Aco027086, Aco027087, Aco027095, Aco027114, Aco027115, Aco027118, Aco027121, Aco027128, Aco027135, Aco027156, Aco027165, Aco027168, Aco027170, Aco027186, Aco027193, Aco027221, Aco027237, Aco027238, Aco027248, Aco027259, Aco027261,
Aco027262, Aco027270, Aco027283, Aco027284, Aco027298, Aco027299, Aco027311, Aco027340, Aco027346, Aco027351, Aco027356, Aco027359, Aco027370, Aco027397, Aco027399, Aco027402, Aco027416, Aco027420, Aco027421, Aco027422, Aco027424, Aco027425, Aco027438, Aco027440, Aco027462,
Aco027466, Aco027467, Aco027482, Aco027504, Aco027508, Aco027524, Aco027543, Aco027545, Aco027552, Aco027558, Aco027566, Aco027571, Aco027575, Aco027578, Aco027583, Aco027593, Aco027610, Aco027611, Aco027640, Aco027643, Aco027647, Aco027649, Aco027652, Aco027659, Aco027660,
Aco027662, Aco027674, Aco027680, Aco027684, Aco027694, Aco027707, Aco027712, Aco027716, Aco027719, Aco027746, Aco027747, Aco027751, Aco027755, Aco027760, Aco027768, Aco027791, Aco027797, Aco027807, Aco027810, Aco027815, Aco027827, Aco027842, Aco027843, Aco027845, Aco027854,
Aco027862, Aco027863, Aco027864, Aco027869, Aco027872, Aco027874, Aco027889, Aco027890, Aco027891, Aco027892, Aco027901, Aco027904, Aco027927, Aco027932, Aco027947, Aco027959, Aco027964, Aco027975, Aco027977, Aco027981, Aco027982, Aco027994, Aco028000, Aco028001, Aco028003,
Aco028004, Aco028005, Aco028019, Aco028021, Aco028029, Aco028032, Aco028038, Aco028068, Aco028096, Aco028100, Aco028116, Aco028135, Aco028138, Aco028143, Aco028158, Aco028183, Aco028185, Aco028220, Aco028222, Aco028249, Aco028253, Aco028263, Aco028264, Aco028275, Aco028288,
Aco028295, Aco028303, Aco028306, Aco028307, Aco028308, Aco028312, Aco028320, Aco028327, Aco028328, Aco028329, Aco028330, Aco028336, Aco028341, Aco028342, Aco028348, Aco028353, Aco028372, Aco028373, Aco028386, Aco028387, Aco028390, Aco028401, Aco028411, Aco028413, Aco028425,
Aco028434, Aco028456, Aco028477, Aco028478, Aco028480, Aco028484, Aco028513, Aco028536, Aco028540, Aco028549, Aco028554, Aco028555, Aco028557, Aco028570, Aco028572, Aco028578, Aco028580, Aco028581, Aco028583, Aco028591, Aco028593, Aco028594, Aco028616, Aco028639, Aco028644,
Aco028653, Aco028667, Aco028671, Aco028691, Aco028694, Aco028697, Aco028701, Aco028708, Aco028720, Aco028721, Aco028722, Aco028724, Aco028759, Aco028761, Aco028762, Aco028779, Aco028780, Aco028782, Aco028786, Aco028790, Aco028822, Aco028841, Aco028850, Aco028851, Aco028855,
Aco028859, Aco028860, Aco028871, Aco028873, Aco028880, Aco028893, Aco028897, Aco028922, Aco028949, Aco028950, Aco028952, Aco028967, Aco029015, Aco029025, Aco029033, Aco029039, Aco029041, Aco029042, Aco029044, Aco029046, Aco029050, Aco029053, Aco029055, Aco029064, Aco029082,
Aco029083, Aco029087, Aco029089, Aco029097, Aco029098, Aco029100, Aco029101, Aco029105, Aco029109, Aco029114, Aco029116, Aco029128, Aco029132, Aco029133, Aco029138, Aco029147, Aco029150, Aco029153, Aco029156, Aco029163, Aco029164, Aco029172, Aco029175, Aco029183, Aco029188,
Aco029190, Aco029197, Aco029201, Aco029210, Aco029242, Aco029248, Aco029255, Aco029256, Aco029258, Aco029259, Aco029260, Aco029277, Aco029280, Aco029301, Aco029310, Aco029320, Aco029329, Aco029356, Aco029370, Aco029371, Aco029378, Aco029382, Aco029383, Aco029387, Aco029390,
Aco029392, Aco029394, Aco029395, Aco029396, Aco029401, Aco029407, Aco029409, Aco029429, Aco029430, Aco029432, Aco029438, Aco029450, Aco029451, Aco029460, Aco029461, Aco029480, Aco029484, Aco029494, Aco029498, Aco029502, Aco029508, Aco029513, Aco029516, Aco029518, Aco029519,
Aco029520, Aco029531, Aco029534, Aco029538, Aco029542, Aco029550, Aco029553, Aco029558, Aco029563, Aco029566, Aco029567, Aco029573, Aco029575, Aco029581, Aco029586, Aco029587, Aco029616, Aco029619, Aco029620, Aco029634, Aco029639, Aco029648, Aco029654, Aco029667, Aco029671,
Aco029677, Aco029683, Aco029684, Aco029698, Aco029699, Aco029700, Aco029727, Aco029728, Aco029730, Aco029732, Aco029747, Aco029751, Aco029762, Aco029763, Aco029767, Aco029768, Aco029779, Aco029792, Aco029793, Aco029795, Aco029813, Aco029814, Aco029817, Aco029821, Aco029830,
Aco029831, Aco029832, Aco029833, Aco029840, Aco029848, Aco029854, Aco029855, Aco029859, Aco029862, Aco029871, Aco029872, Aco029878, Aco029879, Aco029882, Aco029894, Aco029904, Aco029918, Aco029919, Aco029923, Aco029929, Aco029930, Aco029937, Aco029942, Aco029952, Aco029957,
Aco029962, Aco029963, Aco029972, Aco029980, Aco029993, Aco030001, Aco030002, Aco030012, Aco030013, Aco030014, Aco030019, Aco030020, Aco030021, Aco030025, Aco030032, Aco030035, Aco030047, Aco030049, Aco030055, Aco030083, Aco030107, Aco030122, Aco030130, Aco030132, Aco030142,
Aco030146, Aco030175, Aco030192, Aco030199, Aco030209, Aco030222, Aco030223, Aco030235, Aco030240, Aco030249, Aco030256, Aco030259, Aco030260, Aco030264, Aco030268, Aco030273, Aco030281, Aco030282, Aco030283, Aco030284, Aco030288, Aco030289, Aco030291, Aco030298, Aco030300,
Aco030319, Aco030323, Aco030334, Aco030335, Aco030336, Aco030341, Aco030344, Aco030345, Aco030365, Aco030366, Aco030368, Aco030380, Aco030383, Aco030389, Aco030392, Aco030397, Aco030409, Aco030411, Aco030414, Aco030415, Aco030417, Aco030448, Aco030455, Aco030466, Aco030478,
Aco030479, Aco030481, Aco030485, Aco030492, Aco030494, Aco030498, Aco030500, Aco030503, Aco030514, Aco030515, Aco030517, Aco030526, Aco030527, Aco030537, Aco030543, Aco030545, Aco030546, Aco030571, Aco030588, Aco030593, Aco030608, Aco030612, Aco030615, Aco030616, Aco030618,
Aco030626, Aco030630, Aco030634, Aco030647, Aco030668, Aco030674, Aco030680, Aco030687, Aco030697, Aco030705, Aco030709, Aco030715, Aco030719, Aco030721, Aco030726, Aco030740, Aco030745, Aco030764, Aco030766, Aco030776, Aco030782, Aco030784, Aco030791, Aco030792, Aco030795,
Aco030809, Aco030810, Aco030822, Aco030845, Aco030848, Aco030851, Aco030857, Aco030858, Aco030863, Aco030865, Aco030868, Aco030875, Aco030876, Aco030893, Aco030898, Aco030903, Aco030915, Aco030941, Aco030953, Aco030954, Aco030955, Aco030956, Aco030979, Aco030982, Aco031016,
Aco031020, Aco031021, Aco031036, Aco031045, Aco031048, Aco031060, Aco031075, Aco031094, Aco031099, Aco031118, Aco031128, Aco031131, Aco031132, Aco031135, Aco031152, Aco031158, Aco031159, Aco031163, Aco031170, Aco031187, Aco031188, Aco031205, Aco031211, Aco031212, Aco031213,
Aco031221, Aco031237, Aco031243, Aco031244, Aco031253, Aco031257, Aco031258, Aco031261, Aco031266, Aco031267, Aco031277, Aco031278, Aco031280, Aco031302, Aco031314, Aco031316, Aco031323, Aco031325, Aco031327, Aco031329, Aco031331, Aco031345, Aco031349, Aco031352, Aco031378,
Aco031380, Aco031384, Aco031414, Aco031427, Aco031428, Aco031436, Aco031445, Aco031450, Aco031460, Aco031475, Aco031488, Aco031490, Aco031495, Aco031509, Aco031519, Aco031521, Aco031528, Aco031530, Aco031545, Aco031559, Aco031564, Aco031565, Aco031576, Aco031583, Aco031589,
Aco031598, Aco031608, Aco031616, Aco031627, Aco031635, Aco031645, Aco031655, Aco031657, Aco031666, Aco031667, Aco031682, Aco031705, Aco031708, Aco031719, Aco031723, Aco031726, Aco031727, Aco031730, Aco031732, Aco031736, Aco031737, Aco031745, Aco031750, Aco031753, Aco031759,
Aco031762, Aco031763, Aco031765, Aco031768, Aco031769, Aco031780, Aco031788, Aco031795, Aco031804, Aco031807, Aco031808, Aco031809, Aco031812, Aco031815, Aco031820, Aco031822, Aco031823, Aco031825, Aco031835, Aco031839, Aco031841, Aco031843, Aco031845, Aco031848, Aco031852,
Aco031853, Aco031854, Aco031856, Aco031862, Aco031864, Aco031867, Aco031868, Aco031871, Aco031882, Aco031883, Aco031889, Aco031892
